KBase model GCF_000981545.1: Valine, leucine and isoleucine biosynthesis
Organism: Candidatus Filomicrobium marinum
8 reactions and 8 genes.
The model file names no subsystems; reactions are grouped by the subsystem or pathway that their identifiers have in BiGG, VMH, KEGG or MetaCyc, so a group may be only a fragment of its pathway.

- H2O + Acetyl-CoA + 3-Methyl-2-oxobutanoate → CoA + H+ + 2-Isopropylmalate in the cytosol. acetyl-CoA:3-methyl-2-oxobutanoate C-acetyltransferase (thioester-hydrolysing, carboxymethyl-forming) (EC 2.3.3.13, 4.1.3.12), encoded by YBN1229_RS15090.
- 2-Isopropylmalate ⇌ H2O + 2-Isopropylmaleate in the cytosol. 2-Isopropylmalate hydro-lyase (EC 4.2.1.33), encoded by (YBN1229_RS04120 and YBN1229_RS16135) or (YBN1229_RS04140 and YBN1229_RS16140) or (YBN1229_RS04140 and YBN1229_RS04120 and YBN1229_RS16135 and YBN1229_RS16140).
- 3-Isopropylmalate ⇌ H2O + 2-Isopropylmaleate in the cytosol. 3-Isopropylmalate hydro-lyase (EC 4.2.1.33), encoded by (YBN1229_RS04120 and YBN1229_RS16135) or (YBN1229_RS04140 and YBN1229_RS16140) or (YBN1229_RS04120 and YBN1229_RS04140 and YBN1229_RS16135 and YBN1229_RS16140).
- 2-Aceto-2-hydroxybutanoate ⇌ (R)-3-Hydroxy-3-methyl-2-oxopentanoate in the cytosol. (S)-2-Aceto-2-hydroxybutanoate:NADP+ oxidoreductase (isomerizing) (EC 1.1.1.86, 5.4.99.3), encoded by YBN1229_RS15115.
- NADP + 2,3-Dihydroxy-3-methylvalerate ⇌ NADPH + H+ + (R)-3-Hydroxy-3-methyl-2-oxopentanoate in the cytosol. (R)-2,3-Dihydroxy-3-methylpentanoate:NADP+ oxidoreductase (isomerizing) (EC 1.1.1.86), encoded by YBN1229_RS15115.
- NAD + 3-Isopropylmalate ⇌ NADH + H+ + 2-isopropyl-3-oxosuccinate in the cytosol. 3-Isopropylmalate:NAD+ oxidoreductase (EC 1.1.1.85), encoded by YBN1229_RS04025.
- 2,3-Dihydroxy-3-methylvalerate → H2O + 3MOP in the cytosol. (R)-2,3-Dihydroxy-3-methylpentanoate hydro-lyase (EC 4.2.1.9), encoded by YBN1229_RS11845.
- NADP + 2,3-Dihydroxy-isovalerate ⇌ NADPH + H+ + 2-Oxo-3-hydroxyisovalerate in the cytosol. (R)-2,3-Dihydroxy-3-methylbutanoate:NADP+ oxidoreductase (isomerizing) (EC 1.1.1.86), encoded by YBN1229_RS15115.

Genes: YBN1229_RS15090, YBN1229_RS15115, YBN1229_RS04120, YBN1229_RS16135, YBN1229_RS04140, YBN1229_RS16140, YBN1229_RS04025, YBN1229_RS11845